Hopanoid biosynthesis in Gluconobacter morbifer G707

Class: Secondary metabolite biosynthesis. Proteins placed by automatic annotation (unreviewed entries).

Other members. Genes: GMO_09990 (G6XHN3), GMO_10590 (G6XHR5)
